A KEGG organism pathway
Organism: Salinivibrio costicola (Prokaryotes > Bacteria > other Gammaproteobacteria > Salinivibrio)
Projected from a reference pathway through KEGG orthologs, so not all of it need apply to this organism.

Reaction sequence 1
(1) D-Fructose 6-phosphate => D-Glucosamine 6-phosphate. L-Glutamine + D-Fructose 6-phosphate <=> L-Glutamate + D-Glucosamine 6-phosphate (R00768, EC 2.6.1.16). Catalysed by glutamine---fructose-6-phosphate transaminase (isomerizing): glmS (HBA18_13320).
(2) D-Glucosamine 6-phosphate <=> alpha-D-Glucosamine 1-phosphate. alpha-D-Glucosamine 1-phosphate <=> D-Glucosamine 6-phosphate (R02060, EC 5.4.2.10). Catalysed by phosphoglucosamine mutase: glmM (HBA18_11170).
(3) alpha-D-Glucosamine 1-phosphate => N-Acetyl-alpha-D-glucosamine 1-phosphate. Acetyl-CoA + alpha-D-Glucosamine 1-phosphate <=> CoA + N-Acetyl-alpha-D-glucosamine 1-phosphate (R05332, EC 2.3.1.157). Catalysed by bifunctional UDP-N-acetylglucosamine pyrophosphorylase / glucosamine-1-phosphate N-acetyltransferase: glmU (HBA18_13365).
(4) N-Acetyl-alpha-D-glucosamine 1-phosphate => UDP-N-acetyl-alpha-D-glucosamine. UTP + N-Acetyl-alpha-D-glucosamine 1-phosphate <=> Diphosphate + UDP-N-acetyl-alpha-D-glucosamine (R00416, EC 2.7.7.23). Catalysed by bifunctional UDP-N-acetylglucosamine pyrophosphorylase / glucosamine-1-phosphate N-acetyltransferase: glmU.
(5) UDP-N-acetyl-alpha-D-glucosamine => UDP-N-acetyl-3-(1-carboxyvinyl)-D-glucosamine. Phosphoenolpyruvate + UDP-N-acetyl-alpha-D-glucosamine <=> UDP-N-acetyl-3-(1-carboxyvinyl)-D-glucosamine + Orthophosphate (R00660, EC 2.5.1.7). Catalysed by UDP-N-acetylglucosamine 1-carboxyvinyltransferase: murA (HBA18_01805).
(6) UDP-N-acetyl-3-(1-carboxyvinyl)-D-glucosamine => UDP-N-acetylmuramate. UDP-N-acetylmuramate + NAD+ <=> UDP-N-acetyl-3-(1-carboxyvinyl)-D-glucosamine + NADH + H+ (R03191, EC 1.3.1.98). Catalysed by UDP-N-acetylmuramate dehydrogenase: murB (HBA18_12700). Alternatively: UDP-N-acetylmuramate + NADP+ <=> UDP-N-acetyl-3-(1-carboxyvinyl)-D-glucosamine + NADPH + H+ (R03192, EC 1.3.1.98). Catalysed by UDP-N-acetylmuramate dehydrogenase: murB.

Reaction sequence 2
(1) UDP-glucose => UDP-glucuronate. UDP-glucose + H2O + 2 NAD+ <=> UDP-glucuronate + 2 NADH + 2 H+ (R00286, EC 1.1.1.22). Catalysed by UDPglucose 6-dehydrogenase: HBA18_09000, HBA18_09150.
(2) UDP-glucuronate <=> UDP-D-galacturonate (R01385, EC 5.1.3.6). Catalysed by UDP-glucuronate 4-epimerase: HBA18_08960.

Reaction sequence 3 (genes listed for only part of it)
(1) alpha-D-Glucose => alpha-D-Glucose 6-phosphate. Reaction R01786 or R02189. No gene is listed for this step.
(2) alpha-D-Glucose 6-phosphate <=> D-Glucose 1-phosphate. D-Glucose 1-phosphate <=> alpha-D-Glucose 6-phosphate (R00959, EC 5.4.2.2). Catalysed by phosphoglucomutase: pgm (HBA18_04915).
(3) D-Glucose 1-phosphate <=> UDP-glucose. UTP + D-Glucose 1-phosphate <=> Diphosphate + UDP-glucose (R00289, EC 2.7.7.9). Catalysed by UTP--glucose-1-phosphate uridylyltransferase: galU (HBA18_08915), galU (HBA18_01575).

Reaction sequence 4 (genes listed for only part of it)
(1) 1,6-Anhydro-N-acetyl-beta-muramate => N-Acetylmuramic acid 6-phosphate. ATP + 1,6-Anhydro-N-acetyl-beta-muramate + H2O <=> ADP + N-Acetylmuramic acid 6-phosphate (R12755, EC 2.7.1.170). Catalysed by anhydro-N-acetylmuramic acid kinase: HBA18_15625.
(2) N-Acetylmuramic acid 6-phosphate => N-Acetylmuramate. N-Acetylmuramic acid 6-phosphate + H2O <=> N-Acetylmuramate + Orthophosphate (R11785, EC 3.1.3.105). Catalysed by N-acetyl-D-muramate 6-phosphate phosphatase: HBA18_05280.
(3) N-Acetylmuramate => N-Acetylmuramic acid alpha-1-phosphate. Reaction R11024. No gene is listed for this step.
(4) N-Acetylmuramic acid alpha-1-phosphate => UDP-N-acetylmuramate. Reaction R11025. No gene is listed for this step.

Further reactions
* N-Acetyl-D-glucosamine => N-Acetyl-D-glucosamine 6-phosphate. ATP + N-Acetyl-D-glucosamine <=> ADP + N-Acetyl-D-glucosamine 6-phosphate (R01201, EC 2.7.1.59). Catalysed by N-acetylglucosamine kinase: nagK (HBA18_07100).
* UDP-glucose <=> UDP-alpha-D-galactose (R00291, EC 5.1.3.2). Catalysed by UDP-glucose 4-epimerase: galE (HBA18_09010).
* D-Glucosamine 6-phosphate => D-Fructose 6-phosphate. D-Glucosamine 6-phosphate + H2O <=> D-Fructose 6-phosphate + Ammonia (R00765, EC 3.5.99.6). Catalysed by glucosamine-6-phosphate deaminase: HBA18_04870.
* UDP-N-acetyl-alpha-D-glucosamine <=> UDP-N-acetyl-D-galactosamine (R00418, EC 5.1.3.7). Catalysed by UDP-N-acetylglucosamine/UDP-N-acetyl-alpha-D-glucosaminouronate 4-epimerase: tviC (HBA18_09120).
* UDP-N-acetyl-alpha-D-glucosamine <=> UDP-N-acetyl-D-mannosamine (R00420, EC 5.1.3.14). Catalysed by UDP-N-acetylglucosamine 2-epimerase (non-hydrolysing): wecB (HBA18_09135).
* Chitin => N-Acetyl-D-glucosamine. Chitin + H2O <=> N-Acetyl-D-glucosamine + Chitin (R01206, EC 3.2.1.14). Catalysed by chitinase: HBA18_12185.
* N-Acetyl-D-glucosamine 6-phosphate => D-Glucosamine 6-phosphate. N-Acetyl-D-glucosamine 6-phosphate + H2O <=> D-Glucosamine 6-phosphate + Acetate (R02059, EC 3.5.1.25). Catalysed by N-acetylglucosamine-6-phosphate deacetylase: nagA (HBA18_04865).
* N-Acetyl-D-glucosamine => N-Acetyl-D-glucosamine 6-phosphate. Protein N(pi)-phospho-L-histidine + N-Acetyl-D-glucosamine <=> Protein histidine + N-Acetyl-D-glucosamine 6-phosphate (R05199, EC 2.7.1.193). Catalysed by sugar PTS system EIIA component: crr (HBA18_04005); N-acetylglucosamine PTS system EIICBA or EIICB component: HBA18_04875.
* Chitin => Chitobiose. Chitin + H2O <=> Chitobiose + Chitin (R02334, EC 3.2.1.14). Catalysed by chitinase: HBA18_12185.
* Chitobiose => N-Acetyl-D-glucosamine. Chitobiose + H2O <=> 2 N-Acetyl-D-glucosamine (R00022, EC 3.2.1.52). Catalysed by beta-N-acetylhexosaminidase: nagZ (HBA18_15620); hexosaminidase: HBA18_08845, HBA18_12720.
* N-Acetylmuramic acid 6-phosphate <=> N-Acetyl-D-glucosamine 6-phosphate. (R)-Lactate + N-Acetyl-D-glucosamine 6-phosphate <=> N-Acetylmuramic acid 6-phosphate + H2O (R08555, EC 4.2.1.126). Catalysed by N-acetylmuramic acid 6-phosphate etherase: murQ (HBA18_13935).
* N-Acetylmuramate => N-Acetylmuramic acid 6-phosphate. N-Acetylmuramate + Protein N(pi)-phospho-L-histidine <=> N-Acetylmuramic acid 6-phosphate + Protein histidine (R08559, EC 2.7.1.192). Catalysed by sugar PTS system EIIA component: crr; N-acetylmuramic acid PTS system EIICB component: murP (HBA18_13930).
* alpha-D-Glucose 6-phosphate <=> beta-D-Fructose 6-phosphate (R02740, EC 5.3.1.9). Catalysed by glucose-6-phosphate isomerase: pgi (HBA18_12130).
* alpha-D-Glucose 6-phosphate <=> D-Fructose 6-phosphate (R13199, EC 5.3.1.9). Catalysed by glucose-6-phosphate isomerase: pgi.
* D-Glucose => alpha-D-Glucose 6-phosphate. Protein N(pi)-phospho-L-histidine + D-Glucose <=> Protein histidine + alpha-D-Glucose 6-phosphate (R02738, EC 2.7.1.199). Catalysed by sugar PTS system EIIA component: crr; glucose PTS system EIICB or EIICBA component: ptsG (HBA18_08720).

Other genes on the map
* wecC (HBA18_09130): UDP-N-acetyl-D-mannosamine dehydrogenase [K02472; EC 1.1.1.336]
* tviB (HBA18_09125): Vi polysaccharide biosynthesis UDP-N-acetylglucosamine C-6 dehydrogenase TviB [K02474; EC 1.1.1.136, 1.1.1.-]
* pseB (HBA18_09395): UDP-N-acetylglucosamine 4,6-dehydratase (inverting) [K15894; EC 4.2.1.115]
* pseF (HBA18_09405): pseudaminic acid cytidylyltransferase [K15899; EC 2.7.7.81]

The pathway described above: Amino sugar and nucleotide sugar metabolism - Salinivibrio costicola
KEGG pathway scot00520
Class: Metabolism > Glycan biosynthesis and metabolism

Modules complete in this genome
* UDP-GlcNAc biosynthesis, prokaryotes, Fru-6P => UDP-GlcNAc (M00909)
* UDP-MurNAc biosynthesis, Fru-6P => UDP-MurNAc (M00995)
* UDP-GlcA/GalA biosynthesis, UDP-Glc => UDP-GlcA => UDP-GalA (M00999)
